Organism: Planotetraspora kaengkrachanensis. Proteins placed by automatic annotation (unreviewed entries).

Member: anhydro-N-acetylmuramic acid kinase (EC 2.7.1.170). Genes: anmK (Pka01_08770, A0A8J3LVW3)
  1,6-anhydro-N-acetyl-beta-muramate + ATP + H2O = N-acetyl-D-muramate 6-phosphate + ADP + H(+) [RHEA:24952]

Pathway: peptidoglycan recycling (cell wall biogenesis) in Planotetraspora kaengkrachanensis.
